Organism: Zea mays CML277
Source: MaizeGDB_E2P2_CML277 E2P2 pathway table (computationally predicted pathway/genome database)

Reactions in order:
1. 3-methylbut-3-en-1-yl diphosphate <=> prenyl diphosphate (EC 5.3.3.2)
   enzyme: isopentenyl-diphosphate Delta-isomerase, encoded by Zm00024ab195710, Zm00024ab293430, Zm00024ab330480, Zm00024ab356950
   follows step 2
2. prenyl diphosphate + 3-methylbut-3-en-1-yl diphosphate => geranyl diphosphate + diphosphate (EC 2.5.1.1)
   enzyme: dimethylallyltranstransferase, encoded by Zm00024ab109460, Zm00024ab332310
3. geranyl diphosphate + 3-methylbut-3-en-1-yl diphosphate => (2E,6E)-farnesyl diphosphate + diphosphate (EC 2.5.1.10)
   enzyme: (2E,6E)-farnesyl diphosphate synthase, encoded by Zm00024ab109460, Zm00024ab158260, Zm00024ab332310, Zm00024ab349730, Zm00024ab369030
4. (2E,6E)-farnesyl diphosphate + H2O => (2E,6E)-farnesol + diphosphate (EC 3.1.7.6)
   no enzyme is linked to this step in the database

Genes (9): Zm00024ab195710, Zm00024ab293430, Zm00024ab330480, Zm00024ab356950, Zm00024ab109460, Zm00024ab332310, Zm00024ab158260, Zm00024ab349730, Zm00024ab369030

The pathway described above is: all-trans-farnesol biosynthesis

Identifier: PWY-6859
Synonyms: trans,trans-farnesol biosynthesis
Pathway class: Sesquiterpenoid Biosynthesis
Evidence in the reference record: computational

Summary (from the reference record of this pathway):
Background There is growing interest in biologically produced compounds with properties similar to petroleum-derived diesel. Isoprenoid compounds are suitable for direct substitution of diesel fuels or as additives to improve the cetane number of diesel blends (cetane number is a measurement of the combustion quality of of diesel fuels, it is analagous to the octane number for gasoline). Biodiesel has both disadvantages and advantages compared to petroleum diesel. The disadvantages include biodiesel having poorer cold weather characteristics, producing higher nitrous oxide emissions and a greater ability to oxidize. The advantages include biodiesel being derived from a renewable source, having a lower sulfur content and hence lower oxidized sulfur emissions, increased lubricity and lower carbon monoxide emssions. Isoprenoid compounds are derived from isopentenyl pyrophosphate (IPP) and dimethyl alleyl diphosphate (DMAPP). These two compounds can be derived from two distinct pathways: the mevalonate pathway I (MVA) and the methylerythritol phosphate pathway (MEP), also known as deoxyxylulose pathway. Energetically, the MVA pathway is more favorable than the MEP pathway as illustrated by the following stoichiometry: MVA pathway: 1.5 glucose ---> IPP + 4CO2 + 8 [H] MEP pathway: 1 glucose ---> 3 ATP + 2[H] ---> IPP + CO2 + ADP The MVA pathway does not require an input of ATP and generates protons which can be used to generate ATP. When engineering microbes to overproduce certain isoprenoid compounds, it is important to consider the energetics of these two pathways. About this Pathway "Isopentenyl diphosphate (IPP) and dimethylallyl diphosphate (DMAPP) are both derived from either the MVA or MEP pathways. These compounds are precursors to E,E farnesyl diphosphate, an intermediate in farnesol biosynthesis. Farnesol is a putative diesel fuel [PMID 16484724]. A soluble form of phosphatase was identified in Saccharomyces cerevisiae, which is capable of converting farnesyl diphosphate (FPP) to E,E-farnesol [PMID 16484724]. N-terminal sequence analysis of the purified FPP phosphatase revealed it was a truncated form of alkaline phosphatase, Pho8 lacking 62 amino acids from the N-terminus. FPP can also be converted to farnesane, another valuable diesel fuel, but this does not occur naturally in a biological system.
